# Nitrotoluene degradation - Arcobacter nitrofigilis
KEGG pathway ant00633
Organism: Arcobacter nitrofigilis (Prokaryotes > Bacteria > Campylobacterota > Arcobacter)
The steps and any description are KEGG's general ones. This genome's genes are matched to them by orthology.
Class: Metabolism > Xenobiotics biodegradation and metabolism

Reactions
  2,4-Diamino-6-nitrotoluene <=> 2,4-Diamino-6-hydroxylaminotoluene (R08034, EC 1.12.99.6, 1.2.7.1). Catalysed by pyruvate ferredoxin oxidoreductase alpha subunit: Arnit_0285; pyruvate ferredoxin oxidoreductase beta subunit: Arnit_0284; pyruvate ferredoxin oxidoreductase delta subunit: Arnit_0286; uptake hydrogenase small subunit: Arnit_1358.
